Organism: Avicennia marina
Source: MapMan bin assignment (PLAZA 5.0)

Genes assigned to this bin (2):
- MSTRG.12037
- MSTRG.25561

MapMan bin: Redox homeostasis > enzymatic reactive oxygen scavenging > superoxide dismutase activities > copper chaperone (CCS)
Identifier: 10.2.1.4
Parent bin: Redox homeostasis > enzymatic reactive oxygen scavenging > superoxide dismutase activities
